Lelliottia_amnigena_S13_bc13__testmultiplegenomes_RAST_fbamodel_SEED_model (TheMEMOLab/SalmonMicrobialGenomeAtlas_SMGA): Propanoate metabolism
Organism: Lelliottia amnigena
8 reactions and 18 genes.
The model file names no subsystems; reactions are grouped by the subsystem or pathway that their identifiers have in BiGG, VMH, KEGG or MetaCyc, so a group may be only a fragment of its pathway.

1. propanoyl CoA formate C propanoyltransferase (rxn04794_c0), EC 2.3.1.-, 2.3.1.54
   CoA + 2-Oxobutyrate ⇌ Formate + Propionyl-CoA  (cytosol_0)
   Genes: (Lelliottia_amnigena_S13_bc13__testmultiplegenomes.RAST.CDS.2412 or Lelliottia_amnigena_S13_bc13__testmultiplegenomes.RAST.CDS.2305 or Lelliottia_amnigena_S13_bc13__testmultiplegenomes.RAST.CDS.2306 or Lelliottia_amnigena_S13_bc13__testmultiplegenomes.RAST.CDS.4598 or Lelliottia_amnigena_S13_bc13__testmultiplegenomes.RAST.CDS.2413) or Lelliottia_amnigena_S13_bc13__testmultiplegenomes.RAST.CDS.4598

2. propanoyl CoA phosphate propanoyltransferase (rxn00670_c0), EC 2.3.1.-, 2.3.1.222, 2.3.1.8
   Phosphate + Propionyl-CoA ⇌ CoA + Propionyl phosphate  (cytosol_0)
   Genes: Lelliottia_amnigena_S13_bc13__testmultiplegenomes.RAST.CDS.247 or Lelliottia_amnigena_S13_bc13__testmultiplegenomes.RAST.CDS.248

3. ATP propanoate phosphotransferase (rxn00985_c0), EC 2.7.2.1, 2.7.2.15
   ATP + Propionate ⇌ ADP + Propionyl phosphate  (cytosol_0)
   Genes: Lelliottia_amnigena_S13_bc13__testmultiplegenomes.RAST.CDS.4597

4. glycerone phosphate phosphate lyase methylglyoxal forming (rxn00748_c0), EC 4.2.3.3
   Glycerone-phosphate → Phosphate + 2-Oxopropanal  (cytosol_0)
   Genes: Lelliottia_amnigena_S13_bc13__testmultiplegenomes.RAST.CDS.2235

5. aldose reductase (methylglyoxal) (rxn01832_c0), EC 1.1.1.-
   NADPH + H+ + 2-Oxopropanal ⇌ NADP + Acetol  (cytosol_0)
   Genes: Lelliottia_amnigena_S13_bc13__testmultiplegenomes.RAST.CDS.4719

6. Propionyladenylate CoA propionyltransferase (rxn00675_c0), EC 6.2.1.1, 6.2.1.17
   CoA + Propionyladenylate → AMP + H+ + Propionyl-CoA  (cytosol_0)
   Genes: Lelliottia_amnigena_S13_bc13__testmultiplegenomes.RAST.CDS.3534

7. (2S,3R)-3-Hydroxybutane-1,2,3-tricarboxylate hydro-lyase (rxn03061_c0), EC 4.2.1.99
   Methylisocitrate ⇌ H2O + cis-2-Methylaconitate  (cytosol_0)
   Genes: Lelliottia_amnigena_S13_bc13__testmultiplegenomes.RAST.CDS.1085 or Lelliottia_amnigena_S13_bc13__testmultiplegenomes.RAST.CDS.3086

8. Propane-1,3-diol:NAD+ 1-oxidoreductase (rxn01710_c0), EC 1.1.1.1, 1.1.1.202
   NADH + H+ + Propanal ⇌ NAD + Optal  (cytosol_0)
   Genes: Lelliottia_amnigena_S13_bc13__testmultiplegenomes.RAST.CDS.954 or Lelliottia_amnigena_S13_bc13__testmultiplegenomes.RAST.CDS.1892 or Lelliottia_amnigena_S13_bc13__testmultiplegenomes.RAST.CDS.1893 or Lelliottia_amnigena_S13_bc13__testmultiplegenomes.RAST.CDS.4473 or Lelliottia_amnigena_S13_bc13__testmultiplegenomes.RAST.CDS.3686